Pathway: Carbon fixation in photosynthetic organisms - Epilithonimonas vandammei
KEGG pathway eva00710
Organism: Epilithonimonas vandammei (Prokaryotes > Bacteria > Bacteroidota > Epilithonimonas)
The steps and any description are KEGG's general ones. This genome's genes are matched to them by orthology.
Only part of this genome's gene assignments is listed here.
Class: Metabolism > Energy metabolism

[Reactions]
3-Phospho-D-glyceroyl phosphate => D-Glyceraldehyde 3-phosphate. D-Glyceraldehyde 3-phosphate + Orthophosphate + NAD+ <=> 3-Phospho-D-glyceroyl phosphate + NADH + H+ (R01061, EC 1.2.1.12). Catalysed by glyceraldehyde 3-phosphate dehydrogenase (phosphorylating): gap (EIB75_05610).
D-Fructose 6-phosphate + D-Glyceraldehyde 3-phosphate <=> D-Erythrose 4-phosphate + D-Xylulose 5-phosphate (R01067, EC 2.2.1.1). Catalysed by transketolase: EIB75_04625.
D-Erythrose 4-phosphate + D-Fructose 6-phosphate => Sedoheptulose 7-phosphate + D-Glyceraldehyde 3-phosphate. Sedoheptulose 7-phosphate + D-Glyceraldehyde 3-phosphate <=> D-Erythrose 4-phosphate + D-Fructose 6-phosphate (R08575, EC 2.2.1.2). Catalysed by transaldolase: fsa (EIB75_07130).
Sedoheptulose 7-phosphate + D-Glyceraldehyde 3-phosphate <=> D-Ribose 5-phosphate + D-Xylulose 5-phosphate (R01641, EC 2.2.1.1). Catalysed by transketolase: EIB75_04625.
D-Ribose 5-phosphate <=> D-Ribulose 5-phosphate (R01056, EC 5.3.1.6). Catalysed by ribose 5-phosphate isomerase B: rpiB (EIB75_10915).
Oxaloacetate => Phosphoenolpyruvate. ATP + Oxaloacetate <=> ADP + Phosphoenolpyruvate + CO2 (R00341, EC 4.1.1.49). Catalysed by phosphoenolpyruvate carboxykinase (ATP): pckA (EIB75_11765).
